Protein modification > S-glutathionylation
Lotus japonicus, MapMan bin assignment (PLAZA 5.0)

Identifier: 18.8
Parent bin: Protein modification
Child terms with annotated genes: Protein modification > S-glutathionylation > glutaredoxin (26)

Protein modification > S-glutathionylation > glutaredoxin (26):
Lj1g0025813 Lj2g0025809 Lj1g0025713 Lj6g0007963 Lj6g0007252 Lj2g0027231 Lj6g0003697 Lj5g0022417 Lj1g0011681 Lj1g0024213 Lj5g0007779 Lj1g0015981 Lj4g0003969 Lj5g0002013 Lj1g0013744 Lj3g0001522 Lj1g0024343 Lj1g0018061 Lj1g0013766 Lj5g0009199 Lj3g0013835 Lj5g0005773 Lj1g0018190 Lj5g0009313 LjContig00389g0011360
Lj3g0025554
